Jasmonic acid signaling

Organism: Dioscorea rotundata
Source: Plant Reactome R-DRO-6787011

Inferred computationally, by protein orthology, from the curated rice pathway; names of forms and residue numbers follow that pathway's proteins.

Part of: Hormone signaling, transport, and metabolism

Steps (the source gives no order; links and order are inferred where one step's product is used by another):

1. Nuclear uptake of JAZ
JAZ [cytosol] -> JAZ [nucleoplasm]
Where:
  JAZ = any of DRNTG_05137, LOC120277919, LOC120282653
Leads to: step 2, step 8

2. JAZ binds MYC like
JAZ + MYC like -> JAZ/MYC complex
Location: nucleoplasm
Where:
  MYC like = any of DRNTG_33773, Homologues of MYC2
  Homologues of MYC2 = any of LOC120279061, DRNTG_35489
  JAZ/MYC complex = complex of JAZ, MYC like
Leads to: step 3, step 7

3. JAZ/MYC binds NINJA
JAZ/MYC complex + NINJA -> JAZ/MYC/NINJA complex
Location: nucleoplasm
Where:
  NINJA = any of LOC120274525, LOC120249321
  JAZ/MYC/NINJA complex = complex of JAZ/MYC complex, NINJA
Leads to: step 4

4. JAZ/MYC/NINJA binds TPL
JAZ/MYC/NINJA complex + TPL -> JAZ/MYC/NINJA/TPL complex
Location: nucleoplasm
Where:
  TPL = any of Homologues of TPL/TPR1 (Os01g0254100), Homologues of TPL/TPR2
  Homologues of TPL/TPR1 (Os01g0254100) = any of DRNTG_06954, LOC120264767
  Homologues of TPL/TPR2 = any of LOC120259273, LOC120272002
  JAZ/MYC/NINJA/TPL complex = complex of JAZ/MYC/NINJA complex, TPL
Leads to: step 5

5. JAZ/MYC/NINJA/TPL binds HDA19
JAZ/MYC/NINJA/TPL complex + HDA19 like -> JAZ/MYC/NINJA/TPL - HDA19
Location: nucleoplasm
Where:
  HDA19 like = any of DRNTG_26748, Homologues of HDA19 (Os08g0344100)
  Homologues of HDA19 (Os08g0344100) = any of LOC120258167, LOC120251538
  JAZ/MYC/NINJA/TPL - HDA19 = complex of JAZ/MYC/NINJA/TPL complex, HDA19 like
Leads to: step 6

6. MYC induced transcription of JA induced genes
MYC like -> MYC induced transcription
Location: nucleoplasm
Inhibitors (-): JAZ/MYC/NINJA/TPL - HDA19

7. Transcription of OsOPR
LOC120263829 -> Transcription of OsOPR
Location: nucleoplasm
Activators (+): MYC like
Inhibitors (-): JAZ/MYC complex

8. EIN3/EILI [cytosol] EIN3/EIL1 induced transcription [nucleoplasm]
EIN3/EILI [cytosol] -> EIN3/EIL1 induced transcription [nucleoplasm]
Inhibitors (-): JAZ [nucleoplasm]
Where:
  EIN3/EILI = any of LOC120283973, Homologues of EIN3/EILI (Os03g0324300)
  Homologues of EIN3/EILI (Os03g0324300) = any of LOC120264751, DRNTG_10682

9. Jasmonate conjugation
(-)-jasmonate + ATP + L-Ile -> Jasmonyl-isoleucine + AMP + PPi
Location: cytosol
Enzyme or catalyst: Homologues of JAR1 (Os01g0221100), ligase activity, forming carbon-nitrogen bonds (EC 6.3)
Where:
  L-Ile = L-isoleucine zwitterion
  Jasmonyl-isoleucine = (-)-Jasmonoyl-L-isoleucine
  Homologues of JAR1 (Os01g0221100) = any of LOC120251610, LOC120258858
Leads to: step 10

10. COI1 binds JA-Ile conjugate
DRNTG_28576 [cytosol] + Jasmonyl-isoleucine [cytosol] -> COI1 bound to JA-Ile [cytoplasm]
Where:
  COI1 bound to JA-Ile = complex of jasmonoyl-isoleucine, DRNTG_28576
  jasmonoyl-isoleucine = (-)-Jasmonoyl-L-isoleucine
Leads to: step 11

11. Ubiquitination and proteosomal degradation of JAZ
Inputs: JAZ
Location: cytosol
Activators (+): COI1 bound to JA-Ile [cytoplasm]

12. Transcription of PDF 2.1 like
Outputs: LOC120275887
Location: nucleoplasm

Members (23): DRNTG_05137, DRNTG_06954, DRNTG_10682, DRNTG_26748, DRNTG_28576, DRNTG_33773, DRNTG_35489, LOC120249321, LOC120251538, LOC120251610, LOC120258167, LOC120258858, LOC120259273, LOC120263829, LOC120264751, LOC120264767, LOC120272002, LOC120274525, LOC120275887, LOC120277919, LOC120279061, LOC120282653, LOC120283973